Pathway: Phosphonate and phosphinate metabolism - Burkholderia contaminans
KEGG pathway bcon00440
Organism: Burkholderia contaminans (Prokaryotes > Bacteria > Betaproteobacteria > Burkholderia)
Derived from the reference map by orthology, which does not show that the pathway is active here.
Class: Metabolism > Metabolism of other amino acids

Natural products containing carbon-phosphorous bonds, so-called C-P compounds, are derivatives of phosphonate and phosphinate with substitution of alkyl group for hydrogen of phosphorus-hydrogen bonds. C-P compounds have been found in many organisms, but only protists and bacteria, mostly Actinobacteria, have biosynthetic capacity. A common reaction in the biosynthetic pathway is C-P bond forming reaction from phosphoenolpyruvate (PEP) to phosphonopyruvate (PnPy) catalyzed by PEP phosphomutase. 2-Aminoethylphosphonate (AEP) is the most abundant C-P compound in the natural world. AEP derivatives include phosphonoprotein, phosphonoglycan, and phosphonolipid. Other known C-P compounds are bioactive substances used in medicine (antibiotics) and agriculture (herbicide) such as fosfomycin, FR-33289, rhizocticin, and bialaphos.

Reactions
* Phosphoenolpyruvate <=> 3-Phosphonopyruvate (R00661, EC 5.4.2.9). Catalysed by phosphoenolpyruvate phosphomutase: NL30_06370.
* 3-Phosphonopyruvate => Phosphonoacetaldehyde. 3-Phosphonopyruvate <=> Phosphonoacetaldehyde + CO2 (R04053, EC 4.1.1.82). Catalysed by phosphonopyruvate decarboxylase: NL30_06375.
* Phosphonoacetaldehyde => Phosphonoacetate. Phosphonoacetaldehyde + NAD+ + H2O <=> Phosphonoacetate + NADH + H+ (R04251, EC 1.2.1.-). Catalysed by phosphonoacetaldehyde dehydrogenase: NL30_28865, NL30_16295, NL30_06685.
* Phosphonoacetate => Acetate. Phosphonoacetate + H2O <=> Acetate + Orthophosphate (R00318, EC 3.11.1.2). Catalysed by phosphonoacetate hydrolase: NL30_28870, NL30_16300.
* 2-Aminoethylphosphonate => Phosphonoacetaldehyde. 2-Aminoethylphosphonate + Pyruvate <=> Phosphonoacetaldehyde + L-Alanine (R04152, EC 2.6.1.37). Catalysed by 2-aminoethylphosphonate-pyruvate transaminase: NL30_16325, NL30_06380, NL30_28890.
